Peptidoglycan recycling in Alkalisalibacterium limincola

Class: Cell wall biogenesis. Proteins placed by automatic annotation (unreviewed entries).

Member: anhydro-N-acetylmuramic acid kinase (EC 2.7.1.170). Genes: anmK (FU658_11820, A0A5C8KKW9)
  1,6-anhydro-N-acetyl-beta-muramate + ATP + H2O = N-acetyl-D-muramate 6-phosphate + ADP + H(+) [RHEA:24952]
Member: UDP-N-acetylmuramate L-alanyl-gamma-D-glutamyl-meso-2,6-diaminoheptanedioate ligase (EC 6.3.2.45). Genes: mpl (FU658_13970, A0A5C8KIX4)
  UDP-N-acetyl-alpha-D-muramate + L-alanyl-gamma-D-glutamyl-meso-2,6-diaminopimelate + ATP = UDP-N-acetyl-alpha-D-muramoyl-L-alanyl-gamma-D-glutamyl-meso-2,6-diaminopimelate + ADP + phosphate + H(+) [RHEA:29563]
Other members. Genes: nagZ (FU658_01810, A0A5C8L0S7)
